A KEGG organism pathway
Organism: Sporothrix schenckii (Eukaryotes > Fungi > Ascomycetes > Sordariomycetes)
The steps and any description are KEGG's general ones. This genome's genes are matched to them by orthology.

Reaction sequence 1
Step 1: Pyruvate => (S)-2-Acetolactate. (S)-2-Acetolactate + CO2 <=> 2 Pyruvate (R00226, EC 2.2.1.6). Catalysed by acetolactate synthase I/II/III large subunit: SPSK_06023; acetolactate synthase I/III small subunit: SPSK_00297.
Step 2: (S)-2-Acetolactate <=> 3-Hydroxy-3-methyl-2-oxobutanoic acid (R05071, EC 1.1.1.86). Catalysed by ketol-acid reductoisomerase: SPSK_07472.
Step 3: 3-Hydroxy-3-methyl-2-oxobutanoic acid <=> (R)-2,3-Dihydroxy-3-methylbutanoate. (R)-2,3-Dihydroxy-3-methylbutanoate + NADP+ <=> 3-Hydroxy-3-methyl-2-oxobutanoic acid + NADPH + H+ (R04440, EC 1.1.1.86). Catalysed by ketol-acid reductoisomerase: SPSK_07472.
Alternative to steps 2-3: (S)-2-Acetolactate => (R)-2,3-Dihydroxy-3-methylbutanoate. (R)-2,3-Dihydroxy-3-methylbutanoate + NADP+ <=> (S)-2-Acetolactate + NADPH + H+ (R04439, EC 1.1.1.86). Catalysed by ketol-acid reductoisomerase: SPSK_07472.
Step 4: (R)-2,3-Dihydroxy-3-methylbutanoate => 3-Methyl-2-oxobutanoic acid. (R)-2,3-Dihydroxy-3-methylbutanoate <=> 3-Methyl-2-oxobutanoic acid + H2O (R04441, EC 4.2.1.9). Catalysed by dihydroxy-acid dehydratase: SPSK_07278, SPSK_03151.
Step 5: 3-Methyl-2-oxobutanoic acid => L-Valine. L-Valine + 2-Oxoglutarate <=> 3-Methyl-2-oxobutanoic acid + L-Glutamate (R01214, EC 2.6.1.42). Catalysed by branched-chain amino acid aminotransferase: SPSK_09318, SPSK_09410, SPSK_03401.
Step 6: New starting compound: 2-Oxobutanoate => (S)-2-Aceto-2-hydroxybutanoate. Pyruvate + 2-Oxobutanoate <=> (S)-2-Aceto-2-hydroxybutanoate + CO2 (R08648, EC 2.2.1.6). Catalysed by acetolactate synthase I/II/III large subunit: SPSK_06023; acetolactate synthase I/III small subunit: SPSK_00297.
Step 7: (S)-2-Aceto-2-hydroxybutanoate <=> (R)-3-Hydroxy-3-methyl-2-oxopentanoate (R05069, EC 1.1.1.86). Catalysed by ketol-acid reductoisomerase: SPSK_07472.
Step 8: (R)-3-Hydroxy-3-methyl-2-oxopentanoate <=> (R)-2,3-Dihydroxy-3-methylpentanoate. (R)-2,3-Dihydroxy-3-methylpentanoate + NADP+ <=> (R)-3-Hydroxy-3-methyl-2-oxopentanoate + NADPH + H+ (R05068, EC 1.1.1.86). Catalysed by ketol-acid reductoisomerase: SPSK_07472.
Step 9: (R)-2,3-Dihydroxy-3-methylpentanoate => (S)-3-Methyl-2-oxopentanoic acid. (R)-2,3-Dihydroxy-3-methylpentanoate <=> (S)-3-Methyl-2-oxopentanoic acid + H2O (R05070, EC 4.2.1.9). Catalysed by dihydroxy-acid dehydratase: SPSK_07278, SPSK_03151.
Step 10: (S)-3-Methyl-2-oxopentanoic acid => L-Isoleucine. L-Isoleucine + 2-Oxoglutarate <=> (S)-3-Methyl-2-oxopentanoic acid + L-Glutamate (R02199, EC 2.6.1.42). Catalysed by branched-chain amino acid aminotransferase: SPSK_09318, SPSK_09410, SPSK_03401.

Reaction sequence 2
Step 1: 3-Methyl-2-oxobutanoic acid + Acetyl-CoA => alpha-Isopropylmalate. alpha-Isopropylmalate + CoA <=> Acetyl-CoA + 3-Methyl-2-oxobutanoic acid + H2O (R01213, EC 2.3.3.13). Catalysed by 2-isopropylmalate synthase: SPSK_06040.
Step 2: alpha-Isopropylmalate <=> (2R,3S)-3-Isopropylmalate. alpha-Isopropylmalate <=> 2-Isopropylmaleate + H2O (R03968, EC 4.2.1.33). Catalysed by 3-isopropylmalate dehydratase: SPSK_03984. Then: (2R,3S)-3-Isopropylmalate <=> 2-Isopropylmaleate + H2O (R04001, EC 4.2.1.33). Catalysed by 3-isopropylmalate dehydratase: SPSK_03984.
Step 3: (2R,3S)-3-Isopropylmalate => 4-Methyl-2-oxopentanoate. (2R,3S)-3-Isopropylmalate + NAD+ <=> (2S)-2-Isopropyl-3-oxosuccinate + NADH + H+ (R04426, EC 1.1.1.85). Catalysed by 3-isopropylmalate dehydrogenase: SPSK_02487, SPSK_01808. Then: 4-Methyl-2-oxopentanoate + CO2 <=> (2S)-2-Isopropyl-3-oxosuccinate (R01652). Non-enzymatic.

Further reactions
L-Threonine => 2-Oxobutanoate. L-Threonine <=> 2-Oxobutanoate + Ammonia (R00996, EC 4.3.1.19). Catalysed by threonine dehydratase: SPSK_06124, SPSK_07624; L-serine/L-threonine ammonia-lyase: SPSK_05364.
D-erythro-3-Methylmalate => 2-Oxobutanoate. 2-Oxobutanoate + CO2 + NADH + H+ <=> D-erythro-3-Methylmalate + NAD+ (R00994, EC 1.1.1.85). Catalysed by 3-isopropylmalate dehydrogenase: SPSK_02487, SPSK_01808.
L-Leucine <=> 4-Methyl-2-oxopentanoate. L-Leucine + 2-Oxoglutarate <=> 4-Methyl-2-oxopentanoate + L-Glutamate (R01090, EC 2.6.1.42). Catalysed by branched-chain amino acid aminotransferase: SPSK_09318, SPSK_09410, SPSK_03401.

This pathway is Valine, leucine and isoleucine biosynthesis - Sporothrix schenckii.
KEGG pathway ssck00290
Class: Metabolism > Amino acid metabolism

Modules complete in this genome
Valine/isoleucine biosynthesis, pyruvate => valine / 2-oxobutanoate => isoleucine (M00019)
Isoleucine biosynthesis, threonine => 2-oxobutanoate => isoleucine (M00570)
Leucine biosynthesis, 2-oxoisovalerate => 2-oxoisocaproate (M00432)
